Organism: Herpetosiphon geysericola. Proteins placed by automatic annotation (unreviewed entries).

Member: beta-ketoacyl-[acyl-carrier-protein] synthase III (EC 2.3.1.180); branched-chain beta-ketoacyl-[acyl-carrier-protein] synthase (EC 2.3.1.300). Genes: fabH (SE18_24080, A0A0P6XUC0)
  malonyl-[ACP] + acetyl-CoA + H(+) = 3-oxobutanoyl-[ACP] + CO2 + CoA [RHEA:12080]
  2-methylpropanoyl-CoA + malonyl-[ACP] + H(+) = 4-methyl-3-oxopentanoyl-[ACP] + CO2 + CoA [RHEA:42268]
  3-methylbutanoyl-CoA + malonyl-[ACP] + H(+) = 5-methyl-3-oxohexanoyl-[ACP] + CO2 + CoA [RHEA:42272]
  (2S)-2-methylbutanoyl-CoA + malonyl-[ACP] + H(+) = (4S)-4-methyl-3-oxohexanoyl-[ACP] + CO2 + CoA [RHEA:42276]
Member: 3-oxoacyl-[acyl-carrier-protein] reductase (EC 1.1.1.100). Genes: SE18_24060 (A0A0P6YDQ6)
  a (3R)-hydroxyacyl-[ACP] + NADP(+) = a 3-oxoacyl-[ACP] + NADPH + H(+) [RHEA:17397]
Member: beta-ketoacyl-[acyl-carrier-protein] synthase I (EC 2.3.1.41); beta-ketoacyl-[acyl-carrier-protein] synthase II (EC 2.3.1.179). Genes: SE18_07255 (A0A0P6YIM1), SE18_04630 (A0A0P6YLT7)
  a fatty acyl-[ACP] + malonyl-[ACP] + H(+) = a 3-oxoacyl-[ACP] + holo-[ACP] + CO2 [RHEA:22836]
  (9Z)-hexadecenoyl-[ACP] + malonyl-[ACP] + H(+) = 3-oxo-(11Z)-octadecenoyl-[ACP] + holo-[ACP] + CO2 [RHEA:55040]
Other members. Genes: acpP (SE18_24040, A0A0P6XBL7), SE18_17085 (A0A0P6XZA9)

Pathway: fatty acid biosynthesis (lipid metabolism) in Herpetosiphon geysericola.
